Inositol phosphate metabolism - Leptotrichia trevisanii
KEGG pathway lte00562
Organism: Leptotrichia trevisanii (Prokaryotes > Bacteria > Fusobacteriota > Leptotrichia)
Derived from the reference map by orthology, which does not show that the pathway is active here.
Only part of this genome's gene assignments is listed here.
Class: Metabolism > Carbohydrate metabolism

Reactions:
* Glycerone phosphate => D-Glyceraldehyde 3-phosphate. D-Glyceraldehyde 3-phosphate <=> Glycerone phosphate (R01015, EC 5.3.1.1). Catalysed by triosephosphate isomerase (TIM): JMUB4039_0580.
